Organism: Brassica oleracea
Source: MapMan bin assignment (PLAZA 5.0)

Genes assigned to this bin (2):
- BolC4t22898H
- BolC4t27926H

MapMan bin: Cell wall organisation > cell wall proteins > hydroxyproline-rich glycoprotein activities > extensin activities > extensin glycosylation > extensin beta-1,3-arabinofuranosyltransferase (XEG113)
Identifier: 21.4.1.3.3.3
Parent bin: Cell wall organisation > cell wall proteins > hydroxyproline-rich glycoprotein activities > extensin activities > extensin glycosylation
